RNA processing > organelle machinery > pre-mRNA splicing > mitochondrial RNA splicing
Secale cereale, MapMan bin assignment (PLAZA 5.0)

Identifier: 16.11.4.2
Parent bin: RNA processing > organelle machinery > pre-mRNA splicing
Child terms with annotated genes: RNA processing > organelle machinery > pre-mRNA splicing > mitochondrial RNA splicing > group-II intron splicing (23); RNA processing > organelle machinery > pre-mRNA splicing > mitochondrial RNA splicing > splicing factor (RUG3) (2); RNA processing > organelle machinery > pre-mRNA splicing > mitochondrial RNA splicing > splicing factor (ABO5) (1); RNA processing > organelle machinery > pre-mRNA splicing > mitochondrial RNA splicing > splicing factor (MTL1) (1); RNA processing > organelle machinery > pre-mRNA splicing > mitochondrial RNA splicing > splicing factor (SLO3) (1); RNA processing > organelle machinery > pre-mRNA splicing > mitochondrial RNA splicing > splicing factor (CFM9) (1)

RNA processing > organelle machinery > pre-mRNA splicing > mitochondrial RNA splicing > group-II intron splicing (23):
GWHGASIY033655, GWHGASIY011756, GWHGASIY008312, GWHGASIY026583, GWHGASIY008170, GWHGASIY026575, GWHGASIY008320, GWHGASIY028674, GWHGASIY031111, GWHGASIY032702, GWHGASIY039748, GWHGASIY027443, GWHGASIY040572, GWHGASIY024431, GWHGASIY008996, GWHGASIY002797, GWHGASIY022705, GWHGASIY013486, GWHGASIY011834, GWHGASIY019858, GWHGASIY005767, GWHGASIY013641, GWHGASIY000925

RNA processing > organelle machinery > pre-mRNA splicing > mitochondrial RNA splicing > splicing factor (RUG3) (2):
- GWHGASIY028002
- GWHGASIY028005

RNA processing > organelle machinery > pre-mRNA splicing > mitochondrial RNA splicing > splicing factor (ABO5) (1):
GWHGASIY031801

RNA processing > organelle machinery > pre-mRNA splicing > mitochondrial RNA splicing > splicing factor (MTL1) (1):
- GWHGASIY007287

RNA processing > organelle machinery > pre-mRNA splicing > mitochondrial RNA splicing > splicing factor (SLO3) (1):
- GWHGASIY040740

RNA processing > organelle machinery > pre-mRNA splicing > mitochondrial RNA splicing > splicing factor (CFM9) (1):
- GWHGASIY001081
